AMP biosynthesis via de novo pathway in Candidatus Sulfurimonas baltica

Class: Purine metabolism. Proteins placed by automatic annotation (unreviewed entries).

Sub-pathway: AMP from IMP
Step 1 of 2: adenylosuccinate synthase (EC 6.3.4.4). Genes: purA (HUE88_12725, A0A7S7RM98)
  IMP + L-aspartate + GTP = N(6)-(1,2-dicarboxyethyl)-AMP + GDP + phosphate + 2 H(+) [RHEA:15753]
Step 2 of 2: adenylosuccinate lyase (EC 4.3.2.2). Genes: HUE88_13685 (A0A7S7LVB2)
  (2S)-2-[5-amino-1-(5-phospho-beta-D-ribosyl)imidazole-4-carboxamido]succinate = 5-amino-1-(5-phospho-beta-D-ribosyl)imidazole-4-carboxamide + fumarate [RHEA:23920]
  N(6)-(1,2-dicarboxyethyl)-AMP = fumarate + AMP [RHEA:16853]
